A KEGG organism pathway
Organism: Streptococcus uberis (Prokaryotes > Bacteria > Bacilli > Streptococcus)
Genes are placed on KEGG's reference pathway by orthology. The organism may not use every step.

Reaction sequence 1
1) D-Fructose 6-phosphate => D-Glucosamine 6-phosphate. L-Glutamine + D-Fructose 6-phosphate <=> L-Glutamate + D-Glucosamine 6-phosphate (R00768, EC 2.6.1.16). Catalysed by glutamine---fructose-6-phosphate transaminase (isomerizing): glmS (SUB0998).
2) D-Glucosamine 6-phosphate <=> alpha-D-Glucosamine 1-phosphate. alpha-D-Glucosamine 1-phosphate <=> D-Glucosamine 6-phosphate (R02060, EC 5.4.2.10). Catalysed by phosphoglucosamine mutase: SUB1090.
3) alpha-D-Glucosamine 1-phosphate => N-Acetyl-alpha-D-glucosamine 1-phosphate. Acetyl-CoA + alpha-D-Glucosamine 1-phosphate <=> CoA + N-Acetyl-alpha-D-glucosamine 1-phosphate (R05332, EC 2.3.1.157). Catalysed by bifunctional UDP-N-acetylglucosamine pyrophosphorylase / glucosamine-1-phosphate N-acetyltransferase: gcaD (SUB0468).
4) N-Acetyl-alpha-D-glucosamine 1-phosphate => UDP-N-acetyl-alpha-D-glucosamine. UTP + N-Acetyl-alpha-D-glucosamine 1-phosphate <=> Diphosphate + UDP-N-acetyl-alpha-D-glucosamine (R00416, EC 2.7.7.23). Catalysed by bifunctional UDP-N-acetylglucosamine pyrophosphorylase / glucosamine-1-phosphate N-acetyltransferase: gcaD.
5) UDP-N-acetyl-alpha-D-glucosamine => UDP-N-acetyl-3-(1-carboxyvinyl)-D-glucosamine. Phosphoenolpyruvate + UDP-N-acetyl-alpha-D-glucosamine <=> UDP-N-acetyl-3-(1-carboxyvinyl)-D-glucosamine + Orthophosphate (R00660, EC 2.5.1.7). Catalysed by UDP-N-acetylglucosamine 1-carboxyvinyltransferase: murA1 (SUB0675), murZ (SUB1210).
6) UDP-N-acetyl-3-(1-carboxyvinyl)-D-glucosamine => UDP-N-acetylmuramate. UDP-N-acetylmuramate + NAD+ <=> UDP-N-acetyl-3-(1-carboxyvinyl)-D-glucosamine + NADH + H+ (R03191, EC 1.3.1.98). Catalysed by UDP-N-acetylmuramate dehydrogenase: murB (SUB0817). Alternatively: UDP-N-acetylmuramate + NADP+ <=> UDP-N-acetyl-3-(1-carboxyvinyl)-D-glucosamine + NADPH + H+ (R03192, EC 1.3.1.98). Catalysed by UDP-N-acetylmuramate dehydrogenase: murB.

Reaction sequence 2
1) alpha-D-Glucose => alpha-D-Glucose 6-phosphate. ATP + alpha-D-Glucose <=> ADP + alpha-D-Glucose 6-phosphate (R01786, EC 2.7.1.2). Catalysed by glucokinase: glkA (SUB1298).
2) alpha-D-Glucose 6-phosphate <=> D-Glucose 1-phosphate. D-Glucose 1-phosphate <=> alpha-D-Glucose 6-phosphate (R00959, EC 5.4.2.2). Catalysed by phosphoglucomutase: pgmA (SUB0946).
3) D-Glucose 1-phosphate <=> UDP-glucose. UTP + D-Glucose 1-phosphate <=> Diphosphate + UDP-glucose (R00289, EC 2.7.7.9). Catalysed by UTP--glucose-1-phosphate uridylyltransferase: hasC (SUB1692).

Reaction sequence 3
1) UDP-glucose => UDP-glucuronate. UDP-glucose + H2O + 2 NAD+ <=> UDP-glucuronate + 2 NADH + 2 H+ (R00286, EC 1.1.1.22). Catalysed by UDPglucose 6-dehydrogenase: hasB2 (SUB1027), hasB1 (SUB1696).
2) UDP-glucuronate <=> UDP-D-galacturonate (R01385, EC 5.1.3.6). Catalysed by UDP-glucuronate 4-epimerase: SUB1028.

Further reactions
* D-Fructose 6-phosphate <=> D-Mannose 6-phosphate. D-Mannose 6-phosphate <=> D-Fructose 6-phosphate (R00772, EC 5.3.1.8). Catalysed by mannose-6-phosphate isomerase: pmi (SUB1538).
* D-Glucosamine 6-phosphate => D-Fructose 6-phosphate. D-Glucosamine 6-phosphate + H2O <=> D-Fructose 6-phosphate + Ammonia (R00765, EC 3.5.99.6). Catalysed by glucosamine-6-phosphate deaminase: nagB (SUB1239).
* UDP-N-acetyl-alpha-D-glucosamine <=> UDP-N-acetyl-D-mannosamine (R00420, EC 5.1.3.14). Catalysed by UDP-N-acetylglucosamine 2-epimerase (non-hydrolysing): mnaA (SUB1029).
* N-Acetyl-D-mannosamine 6-phosphate <=> N-Acetyl-D-glucosamine 6-phosphate. N-Acetyl-D-glucosamine 6-phosphate <=> N-Acetyl-D-mannosamine 6-phosphate (R02087, EC 5.1.3.9). Catalysed by N-acylglucosamine-6-phosphate 2-epimerase: SUB1658.
* N-Acetyl-D-glucosamine 6-phosphate => D-Glucosamine 6-phosphate. N-Acetyl-D-glucosamine 6-phosphate + H2O <=> D-Glucosamine 6-phosphate + Acetate (R02059, EC 3.5.1.25). Catalysed by N-acetylglucosamine-6-phosphate deacetylase: SUB1443.
* Chitobiose => N-Acetyl-D-glucosamine. Chitobiose + H2O <=> 2 N-Acetyl-D-glucosamine (R00022, EC 3.2.1.52). Catalysed by beta-N-acetylhexosaminidase: SUB1197, SUB1198.
* alpha-D-Glucose 6-phosphate <=> beta-D-Fructose 6-phosphate (R02740, EC 5.3.1.9). Catalysed by glucose-6-phosphate isomerase: pgi (SUB1706).
* alpha-D-Glucose 6-phosphate <=> D-Fructose 6-phosphate (R13199, EC 5.3.1.9). Catalysed by glucose-6-phosphate isomerase: pgi.
* D-Glucose 1-phosphate <=> ADP-glucose. ATP + D-Glucose 1-phosphate <=> Diphosphate + ADP-glucose (R00948, EC 2.7.7.27). Catalysed by glucose-1-phosphate adenylyltransferase: glgC (SUB0662), SUB0663.
* D-Glucose 1-phosphate => dTDP-glucose. dTTP + D-Glucose 1-phosphate <=> Diphosphate + dTDP-glucose (R02328, EC 2.7.7.24). Catalysed by glucose-1-phosphate thymidylyltransferase: rmlA (SUB1121).
* D-Mannose => D-Mannose 6-phosphate. Protein N(pi)-phospho-L-histidine + D-Mannose <=> Protein histidine + D-Mannose 6-phosphate (R02630, EC 2.7.1.191). Catalysed by mannose PTS system EIIA component: SUB0046; mannose PTS system EIIAB component: manL (SUB1482); mannose PTS system EIIC component: SUB0044; mannose PTS system EIID component: SUB0045, manN (SUB1485).
* D-Fructose => D-Fructose 6-phosphate. ATP + D-Fructose <=> ADP + D-Fructose 6-phosphate (R00760, EC 2.7.1.4). Catalysed by fructokinase: scrK2 (SUB0308), scrK1 (SUB1542).
* N-Acetyl-D-galactosamine => N-Acetyl-D-galactosamine 6-phosphate. N-Acetyl-D-galactosamine + Protein N(pi)-phospho-L-histidine <=> N-Acetyl-D-galactosamine 6-phosphate + Protein histidine (R08366, EC 2.7.1.-). Catalysed by N-acetylgalactosamine PTS system EIIA component: SUB0185.
* D-Galactosamine => D-Galactosamine 6-phosphate. D-Galactosamine + Protein N(pi)-phospho-L-histidine <=> D-Galactosamine 6-phosphate + Protein histidine (R08367, EC 2.7.1.-). Catalysed by N-acetylgalactosamine PTS system EIIA component: SUB0185.

Name of this pathway: Amino sugar and nucleotide sugar metabolism - Streptococcus uberis
KEGG pathway sub00520
Class: Metabolism > Glycan biosynthesis and metabolism

Modules complete in this genome
* UDP-Glc biosynthesis, Glc => UDP-Glc (M00549)
* UDP-GlcNAc biosynthesis, prokaryotes, Fru-6P => UDP-GlcNAc (M00909)
* UDP-MurNAc biosynthesis, Fru-6P => UDP-MurNAc (M00995)
* UDP-GlcA/GalA biosynthesis, UDP-Glc => UDP-GlcA => UDP-GalA (M00999)
